Polyprenyl Metabolism in Microbacteriaceae bacterium Alg239 V181
Subsystem of EMBL GEMs Microbacteriaceae bacterium Alg239 V181, a genome-scale metabolic model of Microbacteriaceae bacterium Alg239 V181. It holds 5 reactions and 2 genes.
The model file names no subsystems; reactions are grouped by the subsystem or pathway that their identifiers have in BiGG, VMH, KEGG or MetaCyc, so a group may be only a fragment of its pathway.

- Farnesyl diphosphate + 7 Isopentenyl diphosphate -> 7 Diphosphate + (E,E,E,E,E,E,E,Z,Z) Decaprenyl diphosphate in the cytosol. DCPDPS, no gene assigned.
- Isopentenyl diphosphate + (E,E,E,E,E,E,E,Z,Z) Decaprenyl diphosphate -> Diphosphate + Undecaprenyl diphosphate in the cytosol. UDPDPS2, encoded by WP_071045816.1.
- Farnesyl diphosphate + 7 Isopentenyl diphosphate -> 7 Diphosphate + All trans Decaprenyl diphosphate in the cytosol. Decaprenyl synthase (EC 2.5.1.91), no gene assigned.
- Isopentenyl diphosphate + All trans Decaprenyl diphosphate -> Diphosphate + Undecaprenyl diphosphate in the cytosol. Undecaprenyl-diphosphate synthase, encoded by WP_071045816.1.
- 2-C-methyl-D-erythritol 2,4-cyclodiphosphate + H+ -> 1-hydroxy-2-methyl-2-(E)-butenyl 4-diphosphate + H2O in the cytosol. 2C-methyl-D-erythritol 2,4 cyclodiphosphate dehydratase, encoded by WP_071045382.1.